# Protein modification > protein folding and quality control > N-glycan-dependent machinery > UGGT UDP-glucose glycoprotein glucosyltransferase

Organism: Chondrus crispus
Source: MapMan bin assignment (Mercator4 X4, Ensembl Plants 39)

Genes assigned to this bin (1):
- CHC_T00008565001 (UDP-glucose:glycoprotein glucosyltransferase, family GT24)

Identifier: 18.13.1.2
Parent bin: Protein modification > protein folding and quality control > N-glycan-dependent machinery
